Organism: Beta vulgaris subsp. vulgaris
Source: MapMan bin assignment (MapMan store resource 534)

Genes assigned to this bin (3):
- bv3_051750_qzuz
- bv1_003820_kwau
- bv8_196680_sdec

MapMan bin: Cytoskeleton organisation > microfilament network > actin polymerisation > SCAR/WAVE ARP2/3-activating complex > component ABIL
Identifier: 20.2.2.2.5
Parent bin: Cytoskeleton organisation > microfilament network > actin polymerisation > SCAR/WAVE ARP2/3-activating complex
